Galactose metabolism in Rosenbergiella nectarea

Class: Carbohydrate metabolism. Proteins placed by automatic annotation (unreviewed entries).

Member: galactokinase (EC 2.7.1.6). Genes: galK (SAMN05216522_10494, A0A1H9H6H3)
  alpha-D-galactose + ATP = alpha-D-galactose 1-phosphate + ADP + H(+) [RHEA:13553]
Member: UDP-glucose--hexose-1-phosphate uridylyltransferase (EC 2.7.7.12). Genes: SAMN05216522_10495 (A0A1H9H6E8)
  alpha-D-galactose 1-phosphate + UDP-alpha-D-glucose = alpha-D-glucose 1-phosphate + UDP-alpha-D-galactose [RHEA:13989]
Member: UDP-glucose 4-epimerase (EC 5.1.3.2). Genes: SAMN05216522_11338 (A0A1H9M1F2)
  UDP-alpha-D-glucose = UDP-alpha-D-galactose [RHEA:22168]
